CDP-diacylglycerol biosynthesis in Saccharopolyspora rectivirgula

Class: Phospholipid metabolism. Proteins placed by automatic annotation (unreviewed entries).

Sub-pathway: CDP-diacylglycerol from sn-glycerol 3-phosphate
Step 3 of 3: phosphatidate cytidylyltransferase (EC 2.7.7.41). Genes: GU90_17630 (A0A073B5R1)
  a 1,2-diacyl-sn-glycero-3-phosphate + CTP + H(+) = a CDP-1,2-diacyl-sn-glycerol + diphosphate [RHEA:16229]
